Organism: Qipengyuania oceanensis. Proteins placed by automatic annotation (unreviewed entries).

Sub-pathway: sirohydrochlorin from precorrin-2
Step 1 of 1: precorrin-2 dehydrogenase (EC 1.3.1.76). Genes: GRI48_10595 (A0A844YG20)
  precorrin-2 + NAD(+) = sirohydrochlorin + NADH + 2 H(+) [RHEA:15613]

Not placed at a step:
Other members. Genes: cobA (GRI48_04940, A0A844YFP7)

Pathway: siroheme biosynthesis (porphyrin-containing compound metabolism) in Qipengyuania oceanensis.
